Organism: Luteimonas chenhongjianii. Proteins placed by automatic annotation (unreviewed entries).

Sub-pathway: lipid IV(A) from (3R)-3-hydroxytetradecanoyl-[acyl-carrier-protein] and UDP-N-acetyl-alpha-D-glucosamine
Step 1 of 6: acyl-[acyl-carrier-protein]--UDP-N-acetylglucosamine O-acyltransferase (EC 2.3.1.129). Genes: lpxA (CNR27_11895, A0A290XGH9)
  a (3R)-hydroxyacyl-[ACP] + UDP-N-acetyl-alpha-D-glucosamine = a UDP-3-O-[(3R)-3-hydroxyacyl]-N-acetyl-alpha-D-glucosamine + holo-[ACP] [RHEA:67812]
Step 2 of 6: UDP-3-O-acyl-N-acetylglucosamine deacetylase (EC 3.5.1.108). Genes: lpxC (CNR27_05295, A0A290XCR9)
  a UDP-3-O-[(3R)-3-hydroxyacyl]-N-acetyl-alpha-D-glucosamine + H2O = a UDP-3-O-[(3R)-3-hydroxyacyl]-alpha-D-glucosamine + acetate [RHEA:67816]
Step 4 of 6: UDP-2,3-diacylglucosamine diphosphatase (EC 3.6.1.54). Genes: lpxH (CNR27_13220, A0A290XGL2)
  UDP-2-N,3-O-bis[(3R)-3-hydroxytetradecanoyl]-alpha-D-glucosamine + H2O = 2-N,3-O-bis[(3R)-3-hydroxytetradecanoyl]-alpha-D-glucosaminyl 1-phosphate + UMP + 2 H(+) [RHEA:25213]
Step 6 of 6: tetraacyldisaccharide 4'-kinase (EC 2.7.1.130). Genes: lpxK (CNR27_07620, A0A290XDT5)
  a lipid A disaccharide + ATP = a lipid IVA + ADP + H(+) [RHEA:67840]

Pathway: lipid IV(A) biosynthesis (glycolipid biosynthesis) in Luteimonas chenhongjianii.
